# Photosynthesis > photophosphorylation > ATP synthase complex > assembly > assembly factor (BFA3)

Organism: Triticum turgidum
Source: MapMan bin assignment (PLAZA 5.0)

Genes assigned to this bin (2):
- TRITD1Av1G108230
- TRITD1Bv1G111090

Identifier: 1.1.9.3.3
Parent bin: Photosynthesis > photophosphorylation > ATP synthase complex > assembly
